# Pentose and glucuronate interconversions - Rhinolophus ferrumequinum (greater horseshoe bat)
KEGG pathway rfq00040
Organism: Rhinolophus ferrumequinum (greater horseshoe bat) (Eukaryotes > Animals > Mammals > Chiroptera)
Projected from a reference pathway through KEGG orthologs, so not all of it need apply to this organism.
Class: Metabolism > Carbohydrate metabolism

Glucuronate pathway (uronate pathway) (module M00014, complete in this genome)
1. UDP-glucose <=> UDP-glucuronate. UDP-glucose + H2O + 2 NAD+ <=> UDP-glucuronate + 2 NADH + 2 H+ (R00286, EC 1.1.1.22). Catalysed by UDPglucose 6-dehydrogenase: UGDH (117022445).
2. UDP-glucuronate <=> beta-D-Glucuronoside. UDP-glucuronate + ROH <=> UDP + beta-D-Glucuronoside (R01383, EC 2.4.1.17). Catalysed by glucuronosyltransferase: 117025807, UGT2A2 (117022250), 117022636, UGT2B4 (117022641).
3. beta-D-Glucuronoside => D-Glucuronate. H2O + beta-D-Glucuronoside <=> D-Glucuronate + Alcohol (R01478, EC 3.2.1.31). Catalysed by beta-glucuronidase: GUSB (117025034); klotho: KL (117021084).
4. D-Glucuronate <=> L-Gulonate. L-Gulonate + NADP+ <=> D-Glucuronate + NADPH + H+ (R01481, EC 1.1.1.2). Catalysed by alcohol dehydrogenase (NADP+): AKR1A1 (117027741).
5. L-Gulonate <=> 3-Dehydro-L-gulonate. L-Gulonate + NAD+ <=> 3-Dehydro-L-gulonate + NADH + H+ (R02640, EC 1.1.1.45). Catalysed by L-gulonate 3-dehydrogenase: CRYL1 (117021303).
6. 3-Dehydro-L-gulonate <=> L-Xylulose. Reaction R01905. No gene is listed for this step.
7. L-Xylulose <=> Xylitol. Xylitol + NADP+ <=> L-Xylulose + NADPH + H+ (R01904, EC 1.1.1.10). Catalysed by L-xylulose reductase: DCXR (117013438).
8. Xylitol <=> D-Xylulose. Xylitol + NAD+ <=> D-Xylulose + NADH + H+ (R01896, EC 1.1.1.14). Catalysed by L-iditol 2-dehydrogenase: SORD (117023648).
9. D-Xylulose <=> D-Xylulose 5-phosphate. ATP + D-Xylulose <=> ADP + D-Xylulose 5-phosphate (R01639, EC 2.7.1.17). Catalysed by xylulokinase: XYLB (117037255).

Further reactions
* D-Glucose 1-phosphate => UDP-glucose. UTP + D-Glucose 1-phosphate <=> Diphosphate + UDP-glucose (R00289, EC 2.7.7.9). Catalysed by UTP--glucose-1-phosphate uridylyltransferase: UGP2 (117033257).
* Xylitol <=> D-Xylose. Xylitol + NADP+ <=> D-Xylose + NADPH + H+ (R01431, EC 1.1.1.21). Catalysed by aldehyde reductase: AKR1B1 (117018317).
* D-Xylose => D-Xylonolactone. D-Xylose + NADP+ <=> D-Xylonolactone + NADPH + H+ (R01430, EC 1.1.1.179). Catalysed by dihydrodiol dehydrogenase / D-xylose 1-dehydrogenase (NADP): DHDH (117034547).
* D-Ribulose 5-phosphate <=> D-Xylulose 5-phosphate (R01529, EC 5.1.3.1). Catalysed by ribulose-phosphate 3-epimerase: RPE (117026355).
* D-Ribulose <=> D-Ribulose 5-phosphate. ATP + D-Ribulose <=> ADP + D-Ribulose 5-phosphate (R01526, EC 2.7.1.47). Catalysed by D-ribulokinase: FGGY (117027733).
* L-Arabitol <=> L-Arabinose. L-Arabitol + NAD+ <=> L-Arabinose + NADH + H+ (R01758, EC 1.1.1.21). Catalysed by aldehyde reductase: AKR1B1.
* L-Arabitol <=> L-Arabinose. L-Arabitol + NADP+ <=> L-Arabinose + NADPH + H+ (R01759, EC 1.1.1.21). Catalysed by aldehyde reductase: AKR1B1.
* D-Ribitol 5-phosphate <=> CDP-ribitol. CTP + D-Ribitol 5-phosphate <=> Diphosphate + CDP-ribitol (R02921, EC 2.7.7.40). Catalysed by D-ribitol-5-phosphate cytidylyltransferase: CRPPA (117012507).

Compounds on the reference map, across all species
Pyruvate; 2-Oxoglutarate; UDP-glucose; D-Glucose 1-phosphate; Glycerone phosphate; Glycerol; UDP-glucuronate; D-Xylose; D-Glucuronate; D-Ribulose 5-phosphate; 2-Dehydro-3-deoxy-D-gluconate; D-Arabinose; D-Xylulose 5-phosphate; L-Arabinose; Glycolaldehyde; D-Ribulose; D-Xylulose; L-Xylulose; D-Galacturonate; Xylitol; 2,5-Dioxopentanoate; Pectate; Ribitol; D-Lyxose; D-Xylonate; L-Ribulose; D-Mannonate; L-Arabitol; D-Tagaturonate; 3-Dehydro-L-gulonate; Pectin; CDP-ribitol; L-Gulonate; D-Altronate; D-Fructuronate; D-Ribitol 5-phosphate; L-Ribulose 5-phosphate; L-Lyxose; D-Arabitol; D-Xylonolactone; Digalacturonate; L-Glyceraldehyde; D-Xylono-1,4-lactone; beta-D-Glucuronoside; L-Xylulose 5-phosphate; 2-Dehydro-3-deoxy-D-xylonate; 5-Dehydro-4-deoxy-D-glucuronate; (4S)-4,6-Dihydroxy-2,5-dioxohexanoate; (4R,5S)-4,5,6-Trihydroxy-2,3-dioxohexanoate; D-Glucuronate 1-phosphate; L-Xylonate; L-Lyxonate; 4-(4-Deoxy-alpha-D-gluc-4-enuronosyl)-D-galacturonate; L-Xylulose 1-phosphate; 3-Dehydro-L-gulonate 6-phosphate; L-Galactonate; 2-Dehydro-3-deoxy-L-galactonate; D-Ribulose 1-phosphate; 4-Deoxy-L-threo-hex-4-enopyranuronate

Modules complete in this genome
* Ascorbate biosynthesis, animals, glucose-1P => ascorbate (M00129)
* Glucuronate pathway (uronate pathway) (M00014)

Related pathways
* Glycolysis / Gluconeogenesis; Citrate cycle (TCA cycle); Pentose phosphate pathway; Galactose metabolism; Ascorbate and aldarate metabolism; Starch and sucrose metabolism; Amino sugar and nucleotide sugar metabolism; Glycerolipid metabolism; Inositol phosphate metabolism; Riboflavin metabolism
